# Endocytosis - Gavialis gangeticus (Gharial)
KEGG pathway ggn04144
Organism: Gavialis gangeticus (Gharial) (Eukaryotes > Animals > Reptiles > Crocodylia)
Projected from a reference pathway through KEGG orthologs, so not all of it need apply to this organism.
Class: Cellular Processes > Transport and catabolism

Endocytosis is a mechanism for cells to remove ligands, nutrients, and plasma membrane (PM) proteins, and lipids from the cell surface, bringing them into the cell interior. Transmembrane proteins entering through clathrin-dependent endocytosis (CDE) have sequences in their cytoplasmic domains that bind to the APs (adaptor-related protein complexes) and enable their rapid removal from the PM. In addition to APs and clathrin, there are numerous accessory proteins including dynamin. Depending on the various proteins that enter the endosome membrane, these cargoes are sorted to distinct destinations. Some cargoes, such as nutrient receptors, are recycled back to the PM. Ubiquitylated membrane proteins, such as activated growth-factor receptors, are sorted into intraluminal vesicles and eventually end up in the lysosome lumen via multivesicular endosomes (MVEs). There are distinct mechanisms of clathrin-independent endocytosis (CIE) depending upon the cargo and the cell type.

## Interactions and regulation (reference wiring, genes placed by orthology)
* TGFBR1/TGFBR2/109301398 [TGFBR2] phosphorylates SMAD2/SMAD3.
* The complex of SH3KBP1 + SH3GL3 group (SH3GL3, SH3GL1, SH3GL2, SH3GLB1, SH3GLB2) + CBL/CBLB binds EGFR group (EGFR, PDGFRA, FGFR2, FGFR3, FGFR4, IGF1R, 109293177 [FGFR2]).
* The complex of EPN2/EPN3 + EPS15/EPS15L1 binds EGFR group.
* CBL group (CBL, CBLB, NEDD4, NEDD4L, MDM2, TRAF6, ITCH, SMURF1, SMURF2, WWP1) ubiquitinates EGFR group.
* GRK7 group (GRK7, GRK3, GRK5, GRK6, GRK4, 109295546 [GRK4_5_6]) phosphorylates CXCR4 group (CXCR4, 109291765 [CCR5], 109291767 [CCR5], 109301467 [CXCR2]).

## Genes
* ARF6 (109298330): ADP-ribosylation factor 6 [K07941]
* PIP5K1C (109294790): phosphatidylinositol 4-phosphate 5-kinase type-1 gamma isoform X1 [K00889; EC 2.7.1.68]
* PIP5K1B (109297610): phosphatidylinositol 4-phosphate 5-kinase type-1 beta isoform X1 [K00889; EC 2.7.1.68]
* PIP5KL1 (109292897): phosphatidylinositol 4-phosphate 5-kinase-like protein 1 isoform X1 [K13712; EC 2.7.1.68]
* PLD1 (109287984): phospholipase D1 isoform X1 [K01115; EC 3.1.4.4]
* DNM3 (109287023): dynamin-3 isoform X1 [K01528; EC 3.6.5.5]
* DNM1 (109292918): dynamin-1 isoform X1 [K01528; EC 3.6.5.5]
* CLTB (109289750): clathrin light chain [K04645]
* CLTCL1 (109290424): clathrin heavy chain 2 isoform X1 [K04646]
* CLTC (109293294): clathrin heavy chain 1 [K04646]
* AP2A2 (109299194): AP-2 complex subunit alpha-2 isoform X1 [K11824]
* AP2B1 (109293517): AP-2 complex subunit beta isoform X1 [K11825]
* AP2M1 (109288053): AP-2 complex subunit mu isoform X1 [K11826]
* TGFBR1 (109291659): TGF-beta receptor type-1 [K04674; EC 2.7.11.30]
* TGFBR2 (109291697): TGF-beta receptor type-2 [K04388; EC 2.7.11.30]
* 109301398: TGF-beta receptor type-2-like [K04388; EC 2.7.11.30]
* ZFYVE9 (109286658): zinc finger FYVE domain-containing protein 9 [K04679]
* ZFYVE16 (109297284): zinc finger FYVE domain-containing protein 16 isoform X1 [K04679]
* SMAD2 (109298011): mothers against decapentaplegic homolog 2 isoform X1 [K04500]
* SMAD3 (109288422): mothers against decapentaplegic homolog 3 [K23605]
* TFRC (109288089): transferrin receptor protein 1 isoform X1 [K06503]
* EGFR (109291886): epidermal growth factor receptor [K04361; EC 2.7.10.1]
* PDGFRA (109303887): platelet-derived growth factor receptor alpha [K04363; EC 2.7.10.1]
* FGFR2 (109287672): fibroblast growth factor receptor 2 isoform X1 [K05093; EC 2.7.10.1]
* 109293177: tyrosine kinase receptor Cad96Ca-like [K05093; EC 2.7.10.1]
* FGFR3 (109303914): fibroblast growth factor receptor 3 isoform X1 [K05094; EC 2.7.10.1]
* FGFR4 (109289746): fibroblast growth factor receptor 4 [K05095; EC 2.7.10.1]
* IGF1R (109288473): insulin-like growth factor 1 receptor [K05087; EC 2.7.10.1]
* CBL (109292736): E3 ubiquitin-protein ligase CBL [K04707; EC 2.3.2.27]
* CBLB (109303562): E3 ubiquitin-protein ligase CBL-B isoform X1 [K22517; EC 2.3.2.27]
* SH3KBP1 (109302880): SH3 domain-containing kinase-binding protein 1 isoform X1 [K12470]
* SH3GL3 (109288550): endophilin-A3 isoform X1 [K11247]
* SH3GL1 (109294870): endophilin-A2 isoform X1 [K11247]
* SH3GL2 (109297626): endophilin-A1 isoform X1 [K11247]
* SH3GLB1 (109286808): endophilin-B1 isoform X1 [K11248]
* SH3GLB2 (109292940): endophilin-B2 isoform X1 [K21269]
* AMPH (109291864): amphiphysin isoform X1 [K12562]
* BIN1 (109301452): myc box-dependent-interacting protein 1 isoform X1 [K12562]
* EPN2 (109294370): epsin-2 isoform X1 [K12471]
* EPN3 (109297635): epsin-3 isoform X1 [K12471]
* EPS15 (109286666): epidermal growth factor receptor substrate 15 isoform X1 [K12472]
* EPS15L1 (109295019): epidermal growth factor receptor substrate 15-like 1 isoform X1 [K12472]
* SPART (109302686): spartin isoform X1 [K19366]
* NEDD4 (109288633): E3 ubiquitin-protein ligase NEDD4 isoform X1 [K10591; EC 2.3.2.26]
* NEDD4L (109298032): E3 ubiquitin-protein ligase NEDD4-like isoform X1 [K13305; EC 2.3.2.26]
* MDM2 (109295715): E3 ubiquitin-protein ligase Mdm2 [K06643; EC 2.3.2.27]
* TRAF6 (109298950): TNF receptor-associated factor 6 isoform X1 [K03175; EC 2.3.2.27]
* ITCH (109294632): E3 ubiquitin-protein ligase Itchy homolog isoform X1 [K05632; EC 2.3.2.26]
* SMURF1 (109294321): E3 ubiquitin-protein ligase SMURF1 isoform X1 [K04678; EC 2.3.2.26]
* SMURF2 (109296957): E3 ubiquitin-protein ligase SMURF2 [K04678; EC 2.3.2.26]
* WWP1 (109305007): NEDD4-like E3 ubiquitin-protein ligase WWP1 isoform X1 [K05633; EC 2.3.2.26]
* LDLRAP1 (109294152): low density lipoprotein receptor adapter protein 1 [K12474]
* DAB2 (109297873): disabled homolog 2 isoform X1 [K12475]
* 109291765: C-C chemokine receptor type 5-like [K04180]
* 109291767: C-C chemokine receptor type 2-like [K04180]
* 109301467: C-X-C chemokine receptor type 1-like [K05050]
* CXCR4 (109301354): C-X-C chemokine receptor type 4 [K04189]
* GRK7 (109288155): rhodopsin kinase [K00909; EC 2.7.11.14]
* GRK3 (109290257): LOW QUALITY PROTEIN: beta-adrenergic receptor kinase 2 [K00910; EC 2.7.11.15]
* GRK5 (109287664): G protein-coupled receptor kinase 5 isoform X1 [K08291; EC 2.7.11.16]
* GRK6 (109289813): G protein-coupled receptor kinase 6 isoform X1 [K08291; EC 2.7.11.16]
* 109295546: G protein-coupled receptor kinase 5-like [K08291; EC 2.7.11.16]
* GRK4 (109304040): G protein-coupled receptor kinase 4 [K08291; EC 2.7.11.16]
* WASL (109292032): neural Wiskott-Aldrich syndrome protein [K23612]
* ACTR2 (109296936): actin-related protein 2 [K17260]
* ACTR3B (109291227): actin-related protein 3B isoform X1 [K18584]
* ACTR3 (109301377): actin-related protein 3 [K18584]
* ARPC1A (109294324): actin-related protein 2/3 complex subunit 1A [K05757]
* ARPC1B (109294325): actin-related protein 2/3 complex subunit 1B [K05757]
* ARPC2 (109301480): actin-related protein 2/3 complex subunit 2 [K05758]
* ARPC3 (109290610): actin-related protein 2/3 complex subunit 3 [K05756]
* ARPC5 (109286925): actin-related protein 2/3 complex subunit 5 [K05754]
* ARPC5L (109293090): actin-related protein 2/3 complex subunit 5-like protein [K05754]
* WIPF2 (109290398): LOW QUALITY PROTEIN: WAS/WASL-interacting protein family member 2 [K19475]
* WIPF3 (109291530): WAS/WASL-interacting protein family member 3 [K19475]
* WIPF1 (109301708): WAS/WASL-interacting protein family member 1 [K19475]
* HSPA8 (109292446): heat shock cognate 71 kDa protein [K03283]
* 109294207: heat shock 70 kDa protein 1A-like [K03283]
* 109297365: heat shock 70 kDa protein II-like [K03283]
* DNAJC6 (109305434): putative tyrosine-protein phosphatase auxilin isoform X1 [K09526]
